One subsystem of EMBL GEMs Rhizobium favelukesii LPU83, a genome-scale metabolic model of Rhizobium favelukesii LPU83: 3 reactions and 2 genes.
The model file names no subsystems; reactions are grouped by the subsystem or pathway that their identifiers have in BiGG, VMH, KEGG or MetaCyc, so a group may be only a fragment of its pathway.

reaction | equation | compartment | EC | gene rule | PMID
Acyl-CoA dehydrogenase (butanoyl-CoA) | Crotonoyl-CoA + H+ + Nicotinamide adenine dinucleotide - reduced => Butanoyl-CoA + Nicotinamide adenine dinucleotide | cytosol | 1.3.99.2 | WP_024318170.1 | -
Acyl-CoA dehydrogenase (hexanoyl-CoA) | H+ + Trans-Hex-2-enoyl-CoA + Nicotinamide adenine dinucleotide - reduced => Hexanoyl-CoA (n-C6:0CoA) + Nicotinamide adenine dinucleotide | cytosol | 1.3.1.44 | WP_024318170.1 | -
Fatty acid  CoA ligase  tetradecanoate | ATP + Coenzyme A + Tetradecanoate (n-C14:0) => AMP + Diphosphate + Tetradecanoyl-CoA (n-C14:0CoA) | cytosol | - | WP_051166714.1 | -

Genes: WP_024318170.1, WP_051166714.1

Subsystem: Fatty Acid Degradation